Lateral root development

Organism: Quercus lobata
Source: Plant Reactome R-QLO-9030693; GO: lateral root development (GO:0048527)

Inferred computationally, by protein orthology, from the curated rice pathway; names of forms and residue numbers follow that pathway's proteins.

Parent pathway: Root structure development
Child pathways:
- Lateral root initiation (followed by: Lateral root emergence)
- Lateral root emergence

Participating genes (sub-pathways included) (5): IAA16, LOC115950611, LOC115972225, QL05p043168, QL12p024227